Organism: Mus musculus (translated from human by orthology)
Evidence: text mining, prediction, high-throughput screens or automatic expansion of pathway diagrams; not curated as such by hand

Text-mined or predicted regulation:
1. Transcription factors without a cited paper, each regulates transcription of [this gene product]: Cebpa, Ctcf, E2f1, Egr1, Ets1, Fos, Foxa1, Hnf4a, Spi1, Stat1, Tal1, Tfap2c [PAZAR, DoRothEA confidence D]; Myc [RegNetwork, TRED, DoRothEA confidence D]; Nfyb [ReMap, DoRothEA confidence D]; Rfx5 [ARACNe-GTEx, ENCODE-proximal, HOCOMOCO, ReMap, DoRothEA confidence B]; Znf263 [ARACNe-GTEx, PAZAR, DoRothEA confidence D]

Target: Btn2a2
Identifier: A4QPC6
Protein name: Butyrophilin subfamily 2 member A2